Isomerases: intramolecular lyases (EC 5.5) in the metabolic network seed_Seed257313_1 of Bordetella pertussis (strain Tohama I / ATCC BAA-589 / NCTC 13251)

- 2,5-Dihydro-5-oxofuran-2-acetate lyase (decyclizing) (rxn02782): cis,cis-muconate + H(+) <=> (S)-muconolactone [cytoplasm]. Genes: peg.1015. EC 5.5.1.1
